# Limonene and pinene degradation - Mycolicibacterium fluoranthenivorans
KEGG pathway mflu00903
Organism: Mycolicibacterium fluoranthenivorans (Prokaryotes > Bacteria > Actinomycetota > Mycolicibacterium)
The steps and any description are KEGG's general ones. This genome's genes are matched to them by orthology.
Only part of this genome's gene assignments is listed here.
Class: Metabolism > Metabolism of terpenoids and polyketides

## Reactions
Perillyl aldehyde => Perillic acid. Perillyl aldehyde + H2O + NAD+ <=> Perillic acid + NADH + H+ (R06366, EC 1.2.1.3). Catalysed by aldehyde dehydrogenase (NAD+): HZU40_03070, HZU40_07505.
Limonene-1,2-epoxide => Limonene-1,2-diol. Limonene-1,2-epoxide + H2O <=> Limonene-1,2-diol (R05784, EC 3.3.2.8). Catalysed by limonene-1,2-epoxide hydrolase: HZU40_16645.
(4S)-Limonene-1,2-epoxide => (1R,2R,4S)-Limonene-1,2-diol. (4S)-Limonene-1,2-epoxide + H2O <=> (1R,2R,4S)-Limonene-1,2-diol (R09387, EC 3.3.2.8). Catalysed by limonene-1,2-epoxide hydrolase: HZU40_16645.
